Organism: Hymenobacter gummosus. Proteins placed by automatic annotation (unreviewed entries).

Member: galactokinase (EC 2.7.1.6). Genes: galK (EJV47_16760, A0A3S0JD73)
  alpha-D-galactose + ATP = alpha-D-galactose 1-phosphate + ADP + H(+) [RHEA:13553]
Member: UDP-glucose--hexose-1-phosphate uridylyltransferase (EC 2.7.7.12). Genes: EJV47_25770 (A0A3S0K126)
  alpha-D-galactose 1-phosphate + UDP-alpha-D-glucose = alpha-D-glucose 1-phosphate + UDP-alpha-D-galactose [RHEA:13989]
Member: UDP-glucose 4-epimerase (EC 5.1.3.2). Genes: galE (EJV47_19315, A0A431TZJ9)
  UDP-alpha-D-glucose = UDP-alpha-D-galactose [RHEA:22168]

Pathway: galactose metabolism (carbohydrate metabolism) in Hymenobacter gummosus.
